Monobactam biosynthesis - Obesumbacterium proteus
KEGG pathway opo00261
Organism: Obesumbacterium proteus (Prokaryotes > Bacteria > Enterobacteria > Obesumbacterium)
The steps and any description are KEGG's general ones. This genome's genes are matched to them by orthology.
Class: Metabolism > Biosynthesis of other secondary metabolites

Monobactams are beta-lactam antibiotics containing a monocyclic beta-lactam nucleus, which is structurally different from penicillin and cephalosporin core structures with another fused ring. This diagram shows biosynthesis of nocardicin A, a naturally occurring monobactam, via the pentapeptide formed by condensation of L-4-hydroxyphenylglycine (L-pHPG), L-arginine and L-serine. Other naturally occurring monobactams are also shown but the biosynthetic pathway is not yet fully characterized. Sulfazecin and other 3-aminomonobactamic acid derivatives are derived from serine or threonine, and tabtoxinine-beta-lactam is a phytotoxin. Aztreonam, a synthetic monobactam originally isolated as SQ 26,180 from Chromobacterium violaceum, is the first clinically used monobactam.

Reactions
  L-Aspartate => 4-Phospho-L-aspartate. ATP + L-Aspartate <=> ADP + 4-Phospho-L-aspartate (R00480, EC 2.7.2.4). Catalysed by aspartate kinase: DSM2777_01540; bifunctional aspartokinase / homoserine dehydrogenase 1: thrA (DSM2777_06810); bifunctional aspartokinase / homoserine dehydrogenase 2: metL (DSM2777_03965).
  Sulfate => Adenylyl sulfate. ATP + Sulfate <=> Diphosphate + Adenylyl sulfate (R00529, EC 2.7.7.4). Catalysed by sulfate adenylyltransferase subunit 1: cysN (DSM2777_07585); sulfate adenylyltransferase subunit 2: DSM2777_07580.
  Pyruvate + L-Aspartate 4-semialdehyde => (2S,4S)-4-Hydroxy-2,3,4,5-tetrahydrodipicolinate. L-Aspartate 4-semialdehyde + Pyruvate <=> (2S,4S)-4-Hydroxy-2,3,4,5-tetrahydrodipicolinate + H2O (R10147, EC 4.3.3.7). Catalysed by 4-hydroxy-tetrahydrodipicolinate synthase: DSM2777_19035.
  (2S,4S)-4-Hydroxy-2,3,4,5-tetrahydrodipicolinate => 2,3,4,5-Tetrahydrodipicolinate. 2,3,4,5-Tetrahydrodipicolinate + NAD+ + H2O <=> (2S,4S)-4-Hydroxy-2,3,4,5-tetrahydrodipicolinate + NADH + H+ (R04198, EC 1.17.1.8). Catalysed by 4-hydroxy-tetrahydrodipicolinate reductase: DSM2777_06970.
  (2S,4S)-4-Hydroxy-2,3,4,5-tetrahydrodipicolinate => 2,3,4,5-Tetrahydrodipicolinate. 2,3,4,5-Tetrahydrodipicolinate + NADP+ + H2O <=> (2S,4S)-4-Hydroxy-2,3,4,5-tetrahydrodipicolinate + NADPH + H+ (R04199, EC 1.17.1.8). Catalysed by 4-hydroxy-tetrahydrodipicolinate reductase: DSM2777_06970.
  Tabtoxinine-beta-lactam => N1-Acetyl-tabtoxinine-beta-lactam. Acetyl-CoA + Tabtoxinine-beta-lactam <=> CoA + N1-Acetyl-tabtoxinine-beta-lactam (R10893, EC 2.3.1.-). Catalysed by acetyltransferase: DSM2777_01805.

Other genes on the map
  DSM2777_04440: aspartate-semialdehyde dehydrogenase [K00133; EC 1.2.1.11]
